Organism: Phocaeicola massiliensis B84634 = Timone 84634 = DSM 17679 = JCM 13223. Proteins placed by automatic annotation (unreviewed entries).

Sub-pathway: D-glyceraldehyde 3-phosphate and glycerone phosphate from D-glucose
Step 2 of 4: glucose-6-phosphate isomerase (EC 5.3.1.9). Genes: pgi (HMPREF1534_00459, U6RQM9)
  alpha-D-glucose 6-phosphate = beta-D-fructose 6-phosphate [RHEA:11816]
Step 3 of 4: diphosphate--fructose-6-phosphate 1-phosphotransferase (EC 2.7.1.90). Genes: pfp (HMPREF1534_00334, U6RQ08)
  beta-D-fructose 6-phosphate + diphosphate = beta-D-fructose 1,6-bisphosphate + phosphate + H(+) [RHEA:13613]
Step 3 of 4: 6-phosphofructokinase (EC 2.7.1.11). Genes: pfkA (HMPREF1534_03614, U6R962), pfkA (HMPREF1534_03431, U6RC68), pfkA (HMPREF1534_00089, U6RQ87)
  beta-D-fructose 6-phosphate + ATP = beta-D-fructose 1,6-bisphosphate + ADP + H(+) [RHEA:16109]

Sub-pathway: D-glyceraldehyde 3-phosphate from glycerone phosphate
Step 1 of 1: triose-phosphate isomerase (EC 5.3.1.1). Genes: tpiA (HMPREF1534_02424, U6RD11)
  D-glyceraldehyde 3-phosphate = dihydroxyacetone phosphate [RHEA:18585]

Sub-pathway: pyruvate from D-glyceraldehyde 3-phosphate
Step 2 of 5: phosphoglycerate kinase (EC 2.7.2.3). Genes: pgk (HMPREF1534_02146, U6RHS7)
  (2R)-3-phosphoglycerate + ATP = (2R)-3-phospho-glyceroyl phosphate + ADP [RHEA:14801]
Step 3 of 5: phosphoglycerate mutase (2,3-diphosphoglycerate-dependent) (EC 5.4.2.11); phosphoglycerate mutase (2,3-diphosphoglycerate-independent) (EC 5.4.2.12). Genes: gpmI (HMPREF1534_02820, U6RAU8), gpmA (HMPREF1534_03617, U6RCR8), gpmA (HMPREF1534_00043, U6RRT0)
  (2R)-2-phosphoglycerate = (2R)-3-phosphoglycerate [RHEA:15901]
Step 4 of 5: phosphopyruvate hydratase (EC 4.2.1.11). Genes: eno (HMPREF1534_01822, U6REF9)
  (2R)-2-phosphoglycerate = phosphoenolpyruvate + H2O [RHEA:10164]
Step 5 of 5: pyruvate kinase (EC 2.7.1.40). Genes: HMPREF1534_03301 (U6R8F8), HMPREF1534_03860 (U6RBA3)
  pyruvate + ATP = phosphoenolpyruvate + ADP + H(+) [RHEA:18157]

Pathway: glycolysis (carbohydrate degradation) in Phocaeicola massiliensis B84634 = Timone 84634 = DSM 17679 = JCM 13223.
